Molybdopterin biosynthesis in Tenacibaculum dicentrarchi AY7486TD

Genome GCA_001483385.1 (Bacteroidota); 7 of 12 orthologous groups present.

- MoaA, GTP 3',8-cyclase MoaA (COG2896; EC 4.1.99.22): AUW17_00160 (ALU76057.1, 300 aa)
- MoaC, Molybdenum cofactor biosynthesis enzyme MoaC (COG0315; EC 4.6.1.17): AUW17_00145 (ALU73802.1, 158 aa)
- MoaE, Molybdopterin synthase catalytic subunit MoaE (COG0314; EC 2.8.1.12): AUW17_00670 (ALU73898.1, 140 aa)
- MoaD, Molybdopterin synthase sulfur carrier subunit MoaD (COG1977; EC 2.8.1.12): AUW17_00775 (ALU73916.1, 80 aa)
- MobA, Molybdopterin-guanine dinucleotide biosynthesis protein A (COG0746; EC 2.7.7.77): AUW17_00135 (ALU73800.1, 367 aa)
- ThiF, Molybdopterin biosynthesis adenylyltransferase (COG0476; EC 2.7.7.80): AUW17_04190 (ALU74514.1, 351 aa)
- MoeA, Molybdopterin Mo-transferase (COG0303; EC 2.10.1.1): AUW17_00155 (ALU73804.1, 414 aa)
Not found in this genome: ModA (COG0725), ModB (COG4149), ModC (COG4148), MobB (COG1763), MoaB (COG0521)
